A KEGG organism pathway
Organism: Mycoplasma miroungirhinis (Prokaryotes > Bacteria > Mycoplasmatota > Mycoplasma)
Projected from a reference pathway through KEGG orthologs, so not all of it need apply to this organism.
Only part of this genome's gene assignments is listed here.

Interactions and regulation (reference wiring, genes placed by orthology):
Key: -> activation, -| inhibition, => induced expression, =| repressed expression, --- binding, -+- dissociation, ..> indirect effect, -/- lost interaction, ... state change.
Orthophosphoric monoester is linked to the complex of HLA92_02930 [phnC] + HLA92_03030 [phnE] + HLA92_00535 [phnD] (relation type not given)
Spermidine/Putrescine is linked to HLA92_03245 [potB] (relation type not given)
Maltose/Maltodextrin is linked to HLA92_01645 [msmX]/HLA92_02615 [msmX] (relation type not given)
Galactose oligosaccharide/Cyclomaltodextrin/Maltodextrin is linked to HLA92_01645 [msmX]/HLA92_02615 [msmX] (relation type not given)
Melibiose/Raffinose/Isomaltotriose is linked to HLA92_01645 [msmX]/HLA92_02615 [msmX] (relation type not given)
Mannitol/D-Sorbitol is linked to HLA92_01645 [msmX]/HLA92_02615 [msmX] (relation type not given)
Sucrose/Maltose/alpha,alpha-Trehalose is linked to HLA92_01645 [msmX]/HLA92_02615 [msmX] (relation type not given)
Oligopeptide is linked to HLA92_00170 [oppA] (relation type not given)
Cellobiose is linked to the complex of HLA92_01645 [msmX]/HLA92_02615 [msmX] + HLA92_01635 [cebG] (relation type not given)
alpha-1,5-L-Arabinobiose/alpha-1,5-L-Arabinotriose/alpha-1,5-L-Arabinotetraose is linked to HLA92_01645 [msmX]/HLA92_02615 [msmX] (relation type not given)
Chitobiose is linked to HLA92_01645 [msmX]/HLA92_02615 [msmX] (relation type not given)
D-Glucose/D-Mannose is linked to HLA92_01645 [msmX]/HLA92_02615 [msmX] (relation type not given)
Adenosine/Inosine/Uridine is linked to HLA92_02200 [bmpA] (relation type not given)

Genes:
HLA92_02930: ATP-binding cassette domain-containing protein [K02041; EC 7.3.2.2]
HLA92_03030: ABC transporter permease subunit [K02042]
HLA92_00535: PhnD/SsuA/transferrin family substrate-binding protein [K02044]
HLA92_02200: BMP family ABC transporter substrate-binding protein [K07335]
HLA92_01645: ABC transporter ATP-binding protein [K10112; EC 7.5.2.-]
HLA92_02615: ATP-binding cassette domain-containing protein [K10112; EC 7.5.2.-]
HLA92_01635: glycerol transporter subunit C [K10242]
HLA92_02555: ABC transporter permease [K11051]
HLA92_03245: ABC transporter permease subunit [K11071]
HLA92_00170: ABC transporter substrate-binding protein [K15580]

Name of this pathway: ABC transporters - Mycoplasma miroungirhinis
KEGG pathway mmio02010
Class: Environmental Information Processing > Membrane transport
